Pathway: Sulfur metabolism - Luteolibacter sp. LG18
KEGG pathway lui00920
Organism: Luteolibacter sp. LG18 (Prokaryotes > Bacteria > Verrucomicrobiota > Luteolibacter)
Genes are placed on KEGG's reference pathway by orthology. The organism may not use every step.
Class: Metabolism > Energy metabolism

[Assimilatory sulfate reduction, sulfate => H2S (module M00176, complete in this genome)]
Step 1: Sulfate <=> Adenylyl sulfate. ATP + Sulfate <=> Diphosphate + Adenylyl sulfate (R00529, EC 2.7.7.4). Catalysed by sulfate adenylyltransferase subunit 1: cysN (llg_16160); sulfate adenylyltransferase subunit 2: cysD (llg_16150).
Step 2: Adenylyl sulfate => 3'-Phosphoadenylyl sulfate. ATP + Adenylyl sulfate <=> ADP + 3'-Phosphoadenylyl sulfate (R00509, EC 2.7.1.25). Catalysed by adenylylsulfate kinase: cysC (llg_16140).
Step 3: 3'-Phosphoadenylyl sulfate => Sulfite. Thioredoxin + 3'-Phosphoadenylyl sulfate <=> Thioredoxin disulfide + Sulfite + Adenosine 3',5'-bisphosphate (R02021, EC 1.8.4.8). Catalysed by phosphoadenosine phosphosulfate reductase: cysH (llg_35730).
Step 4: Sulfite <=> Hydrogen sulfide. Hydrogen sulfide + 3 NADP+ + 3 H2O <=> Sulfite + 3 NADPH + 3 H+ (R00858, EC 1.8.1.2). Catalysed by sulfite reductase (NADPH) flavoprotein alpha-component: cysJ_1 (llg_19310), cysJ_2 (llg_35710); sulfite reductase (NADPH) hemoprotein beta-component: cysI (llg_35720).

[Cysteine biosynthesis, serine => cysteine (module M00021, complete in this genome)]
Step 1: L-Serine => O-Acetyl-L-serine. L-Serine + Acetyl-CoA <=> O-Acetyl-L-serine + CoA (R00586, EC 2.3.1.30). Catalysed by serine O-acetyltransferase: cysE (llg_03120), llg_12200, llg_12240.
Step 2: O-Acetyl-L-serine + Hydrogen sulfide => L-Cysteine. O-Acetyl-L-serine + Hydrogen sulfide <=> L-Cysteine + Acetate (R00897, EC 2.5.1.47). Catalysed by cysteine synthase: cysM_1 (llg_01540), cysM_2 (llg_12250), llg_35740.

[Further reactions]
3'-Phosphoadenylyl sulfate => Adenylyl sulfate. 3'-Phosphoadenylyl sulfate + H2O <=> Adenylyl sulfate + Orthophosphate (R00508, EC 3.1.3.7). Catalysed by bifunctional oligoribonuclease and PAP phosphatase NrnA: llg_29140.
O-Succinyl-L-homoserine + Hydrogen sulfide => Succinate + L-Homocysteine. O-Succinyl-L-homoserine + Hydrogen sulfide <=> L-Homocysteine + Succinate (R01288, EC 2.5.1.48). Catalysed by cystathionine gamma-synthase: metC_metB (llg_37370).
L-Homoserine => O-Succinyl-L-homoserine. Succinyl-CoA + L-Homoserine <=> CoA + O-Succinyl-L-homoserine (R01777, EC 2.3.1.46). Catalysed by homoserine O-acetyltransferase/O-succinyltransferase: metX (llg_07760).

[Other genes on the map]
sbp_2 (llg_39010): sulfate-binding protein [K23163]
cysU (llg_39020): sulfate ABC transporter permease [K02046]
cysW (llg_39030): sulfate ABC transporter permease subunit CysW [K02047]
cysA (llg_39040): sulfate/thiosulfate import ATP-binding protein CysA [K02045; EC 7.3.2.3]

[Modules complete in this genome]
Cysteine biosynthesis, serine => cysteine (M00021)
Assimilatory sulfate reduction, sulfate => H2S (M00176)
